Organism: Cognatundibacterium oligocarboniphilum. Proteins placed by automatic annotation (unreviewed entries).

Sub-pathway: glutaryl-CoA from L-lysine
Step 6 of 6: dihydrolipoyllysine-residue succinyltransferase (EC 2.3.1.61). Genes: odhB (HV832_02725, A0A850QJ05)
  N(6)-[(R)-dihydrolipoyl]-L-lysyl-[protein] + succinyl-CoA = N(6)-[(R)-S(8)-succinyldihydrolipoyl]-L-lysyl-[protein] + CoA [RHEA:15213]

Pathway: L-lysine degradation via saccharopine pathway (amino-acid degradation) in Cognatundibacterium oligocarboniphilum.
